Pectin degradation in Croceibacterium mercuriale

Class: Glycan metabolism. Proteins placed by automatic annotation (unreviewed entries).

Sub-pathway: 2-dehydro-3-deoxy-D-gluconate from pectin
Step 4 of 5: 5-dehydro-4-deoxy-D-glucuronate isomerase (EC 5.3.1.17). Genes: kduI (PK98_09995, A0A0B2BX04)
  5-dehydro-4-deoxy-D-glucuronate = 3-deoxy-D-glycero-2,5-hexodiulosonate [RHEA:23896]
